Organism: Bradyrhizobium erythrophlei. Proteins placed by automatic annotation (unreviewed entries).

Member: glycerol-3-phosphate dehydrogenase [NAD(P)(+)] (EC 1.1.1.94); glycerol-3-phosphate dehydrogenase (NAD(+)) (EC 1.1.1.8). Genes: gpsA (SAMN05444170_2714, A0A1M7TUE5)
  sn-glycerol 3-phosphate + NAD(+) = dihydroxyacetone phosphate + NADH + H(+) [RHEA:11092]
  sn-glycerol 3-phosphate + NADP(+) = dihydroxyacetone phosphate + NADPH + H(+) [RHEA:11096]

Pathway: glycerophospholipid metabolism (membrane lipid metabolism) in Bradyrhizobium erythrophlei.
